GMP biosynthesis in Puniceibacterium antarcticum

Class: Purine metabolism. Proteins placed by automatic annotation (unreviewed entries).

Sub-pathway: GMP from XMP (L-Gln route)
Step 1 of 1: GMP synthase (glutamine-hydrolyzing) (EC 6.3.5.2). Genes: guaA (P775_19535, A0A2G8RBB0)
  XMP + L-glutamine + ATP + H2O = GMP + L-glutamate + AMP + diphosphate + 2 H(+) [RHEA:11680]
